# Folate biosynthesis - Staphylococcus pasteuri
KEGG pathway spas00790
Organism: Staphylococcus pasteuri (Prokaryotes > Bacteria > Bacilli > Staphylococcus)
Projected from a reference pathway through KEGG orthologs, so not all of it need apply to this organism.
Class: Metabolism > Metabolism of cofactors and vitamins

Tetrahydrofolate biosynthesis, GTP => THF (module M00126, complete in this genome):
1) GTP => Formamidopyrimidine nucleoside triphosphate. GTP + H2O <=> Formamidopyrimidine nucleoside triphosphate (R00428, EC 3.5.4.16). Catalysed by GTP cyclohydrolase IB: STP1_1654.
2) Formamidopyrimidine nucleoside triphosphate => 2,5-Diaminopyrimidine nucleoside triphosphate. Formamidopyrimidine nucleoside triphosphate + H2O <=> 2,5-Diaminopyrimidine nucleoside triphosphate + Formate (R05046, EC 3.5.4.16). Catalysed by GTP cyclohydrolase IB: STP1_1654.
3) 2,5-Diaminopyrimidine nucleoside triphosphate <=> 2,5-Diamino-6-(5'-triphosphoryl-3',4'-trihydroxy-2'-oxopentyl)-amino-4-oxopyrimidine (R05048, EC 3.5.4.16). Catalysed by GTP cyclohydrolase IB: STP1_1654.
4) 2,5-Diamino-6-(5'-triphosphoryl-3',4'-trihydroxy-2'-oxopentyl)-amino-4-oxopyrimidine => 7,8-Dihydroneopterin 3'-triphosphate. 7,8-Dihydroneopterin 3'-triphosphate + H2O <=> 2,5-Diamino-6-(5'-triphosphoryl-3',4'-trihydroxy-2'-oxopentyl)-amino-4-oxopyrimidine (R04639, EC 3.5.4.16). Catalysed by GTP cyclohydrolase IB: STP1_1654.
5) 7,8-Dihydroneopterin 3'-triphosphate => Dihydroneopterin phosphate. Reaction R04638. No gene is listed for this step.
6) Dihydroneopterin phosphate => 7,8-Dihydroneopterin. Reaction R04621. No gene is listed for this step.
Alternative to steps 5-6: 7,8-Dihydroneopterin 3'-triphosphate => 7,8-Dihydroneopterin. 7,8-Dihydroneopterin 3'-triphosphate + 3 H2O <=> 7,8-Dihydroneopterin + 3 Orthophosphate (R04620, EC 3.1.3.1). Catalysed by alkaline phosphatase: STP1_1148.
7) 7,8-Dihydroneopterin => 6-(Hydroxymethyl)-7,8-dihydropterin. 7,8-Dihydroneopterin <=> Glycolaldehyde + 6-(Hydroxymethyl)-7,8-dihydropterin (R03504, EC 4.1.2.25). Catalysed by 7,8-dihydroneopterin aldolase/epimerase/oxygenase: STP1_1596.
8) 6-(Hydroxymethyl)-7,8-dihydropterin => 6-Hydroxymethyl-7,8-dihydropterin diphosphate. ATP + 6-(Hydroxymethyl)-7,8-dihydropterin <=> AMP + 6-Hydroxymethyl-7,8-dihydropterin diphosphate (R03503, EC 2.7.6.3). Catalysed by 2-amino-4-hydroxy-6-hydroxymethyldihydropteridine diphosphokinase: STP1_1597.
9) From the product of step 7: 6-(Hydroxymethyl)-7,8-dihydropterin => Dihydropteroate. 6-(Hydroxymethyl)-7,8-dihydropterin + 4-Aminobenzoate <=> Dihydropteroate + H2O (R03066, EC 2.5.1.15). Catalysed by dihydropteroate synthase: STP1_1595.
10) From the product of step 8: 6-Hydroxymethyl-7,8-dihydropterin diphosphate => Dihydropteroate. 6-Hydroxymethyl-7,8-dihydropterin diphosphate + 4-Aminobenzoate <=> Diphosphate + Dihydropteroate (R03067, EC 2.5.1.15). Catalysed by dihydropteroate synthase: STP1_1595.
11) Dihydropteroate => Dihydrofolate. ATP + Dihydropteroate + L-Glutamate <=> ADP + Orthophosphate + Dihydrofolate (R02237, EC 6.3.2.12, 6.3.2.17). Catalysed by dihydrofolate synthase / folylpolyglutamate synthase: STP1_0225.
12) Dihydrofolate <=> Tetrahydrofolate. Tetrahydrofolate + NAD+ <=> Dihydrofolate + NADH + H+ (R00936, EC 1.5.1.3). Catalysed by dihydrofolate reductase: STP1_0021. Alternatively: Tetrahydrofolate + NADP+ <=> Dihydrofolate + NADPH + H+ (R00939, EC 1.5.1.3). Catalysed by dihydrofolate reductase: STP1_0021.

PreQ1 biosynthesis, GTP => 7-Aminomethyl-7-deazaguanine (module M00988, complete in this genome):
1) GTP => Formamidopyrimidine nucleoside triphosphate. Reaction R00428 (STP1_1654), as in step 1 of module M00126.
2) Formamidopyrimidine nucleoside triphosphate => 2,5-Diaminopyrimidine nucleoside triphosphate. Reaction R05046 (STP1_1654), as in step 2 of module M00126.
3) 2,5-Diaminopyrimidine nucleoside triphosphate => 2,5-Diamino-6-(5'-triphosphoryl-3',4'-trihydroxy-2'-oxopentyl)-amino-4-oxopyrimidine. Reaction R05048 (STP1_1654), as in step 3 of module M00126.
4) 2,5-Diamino-6-(5'-triphosphoryl-3',4'-trihydroxy-2'-oxopentyl)-amino-4-oxopyrimidine => 7,8-Dihydroneopterin 3'-triphosphate. Reaction R04639 (STP1_1654), as in step 4 of module M00126.
5) 7,8-Dihydroneopterin 3'-triphosphate => 6-Carboxy-5,6,7,8-tetrahydropterin. 7,8-Dihydroneopterin 3'-triphosphate + H2O <=> 6-Carboxy-5,6,7,8-tetrahydropterin + Acetaldehyde + Triphosphate (R09959, EC 4.1.2.50). Catalysed by 6-pyruvoyltetrahydropterin/6-carboxytetrahydropterin synthase: queD (STP1_1796).
6) 6-Carboxy-5,6,7,8-tetrahydropterin => 7-Carboxy-7-carbaguanine. 6-Carboxy-5,6,7,8-tetrahydropterin <=> 7-Carboxy-7-carbaguanine + Ammonia (R10002, EC 4.3.99.3). Catalysed by 7-carboxy-7-deazaguanine synthase: queE (STP1_1795).
7) 7-Carboxy-7-carbaguanine => 7-Cyano-7-carbaguanine. 2 ATP + Ammonia + 7-Carboxy-7-carbaguanine <=> 2 AMP + 2 Diphosphate + 7-Cyano-7-carbaguanine (R09978, EC 6.3.4.20). Catalysed by 7-cyano-7-deazaguanine synthase: queC (STP1_1797).
8) 7-Cyano-7-carbaguanine => 7-Aminomethyl-7-carbaguanine. 7-Aminomethyl-7-carbaguanine + 2 NADP+ <=> 7-Cyano-7-carbaguanine + 2 NADPH + 2 H+ (R07605, EC 1.7.1.13). Catalysed by 7-cyano-7-deazaguanine reductase: STP1_1814.

Molybdenum cofactor biosynthesis, GTP => molybdenum cofactor (module M00880, complete in this genome):
1) GTP => (8S)-3',8-Cyclo-7,8-dihydroguanosine 5'-triphosphate. GTP + S-Adenosyl-L-methionine + Reduced acceptor <=> (8S)-3',8-Cyclo-7,8-dihydroguanosine 5'-triphosphate + 5'-Deoxyadenosine + L-Methionine + Acceptor (R09394, EC 4.1.99.22). Catalysed by GTP 3',8-cyclase: STP1_0744.
2) (8S)-3',8-Cyclo-7,8-dihydroguanosine 5'-triphosphate => Precursor Z. (8S)-3',8-Cyclo-7,8-dihydroguanosine 5'-triphosphate + H2O <=> Precursor Z + Diphosphate (R11372, EC 4.6.1.17). Catalysed by cyclic pyranopterin monophosphate synthase: moaC (STP1_0750).
3) Precursor Z => Molybdopterin. Precursor Z + 2 Thiocarboxy-[sulfur-carrier protein] <=> Molybdopterin + 2 Sulfur-carrier protein (R09395, EC 2.8.1.12). Catalysed by molybdopterin synthase catalytic subunit: moaE (STP1_0747).
4) Molybdopterin => Adenylated molybdopterin. ATP + Molybdopterin <=> Diphosphate + Adenylated molybdopterin (R09726, EC 2.7.7.75). Catalysed by molybdopterin adenylyltransferase: moaB (STP1_0751).
5) Adenylated molybdopterin => Molybdoenzyme molybdenum cofactor. Adenylated molybdopterin + Molybdate <=> Molybdoenzyme molybdenum cofactor + AMP + H2O (R09735, EC 2.10.1.1). Catalysed by molybdopterin molybdotransferase: moeA (STP1_0749).

Further reactions:
GTP => 2,5-Diamino-6-(5-phospho-D-ribosylamino)pyrimidin-4(3H)-one. GTP + 4 H2O <=> Formate + 2,5-Diamino-6-(5-phospho-D-ribosylamino)pyrimidin-4(3H)-one + 2 Orthophosphate (R00425, EC 3.5.4.25). Catalysed by 3,4-dihydroxy 2-butanone 4-phosphate synthase / GTP cyclohydrolase II: STP1_0330.
7,8-Dihydroneopterin 3'-triphosphate => 6-Pyruvoyltetrahydropterin. 7,8-Dihydroneopterin 3'-triphosphate <=> 6-Pyruvoyltetrahydropterin + Triphosphate (R04286, EC 4.2.3.12). Catalysed by 6-pyruvoyltetrahydropterin/6-carboxytetrahydropterin synthase: queD.
7,8-Dihydroneopterin => 7,8-Dihydroxanthopterin. 7,8-Dihydroneopterin + Oxygen <=> 7,8-Dihydroxanthopterin + Formate + Glycolaldehyde (R11037, EC 1.13.11.81). Catalysed by 7,8-dihydroneopterin aldolase/epimerase/oxygenase: STP1_1596.
7,8-Dihydroneopterin <=> 7,8-Dihydromonapterin (R11073, EC 5.1.99.8). Catalysed by 7,8-dihydroneopterin aldolase/epimerase/oxygenase: STP1_1596.
Dihydrofolate <=> Folate. Dihydrofolate + NAD+ <=> Folate + NADH + H+ (R02235, EC 1.5.1.3). Catalysed by dihydrofolate reductase: STP1_0021.
Folate => Tetrahydrofolate. Tetrahydrofolate + 2 NAD+ <=> Folate + 2 NADH + 2 H+ (R00937, EC 1.5.1.3). Catalysed by dihydrofolate reductase: STP1_0021.
Tetrahydrofolate <=> THF-L-glutamate. ATP + Tetrahydrofolate + L-Glutamate <=> ADP + Orthophosphate + THF-L-glutamate (R00942, EC 6.3.2.17). Catalysed by dihydrofolate synthase / folylpolyglutamate synthase: STP1_0225.
Folate => Tetrahydrofolate. Tetrahydrofolate + 2 NADP+ <=> Folate + 2 NADPH + 2 H+ (R00940, EC 1.5.1.3). Catalysed by dihydrofolate reductase: STP1_0021.
Dihydrofolate <=> Folate. Dihydrofolate + NADP+ <=> Folate + NADPH + H+ (R02236, EC 1.5.1.3). Catalysed by dihydrofolate reductase: STP1_0021.
7,8-Dihydrobiopterin => Tetrahydrobiopterin. Tetrahydrobiopterin + NADP+ <=> 7,8-Dihydrobiopterin + NADPH + H+ (R11765, EC 1.5.1.3). Catalysed by dihydrofolate reductase: STP1_0021.
Molybdoenzyme molybdenum cofactor => Guanylyl molybdenum cofactor. Molybdoenzyme molybdenum cofactor + GTP <=> Guanylyl molybdenum cofactor + Diphosphate (R11581, EC 2.7.7.77). Catalysed by molybdenum cofactor guanylyltransferase: mobA (STP1_0745).
Chorismate => 4-Amino-4-deoxychorismate. Chorismate + L-Glutamine <=> 4-Amino-4-deoxychorismate + L-Glutamate (R01716, EC 2.6.1.85). Catalysed by para-aminobenzoate synthetase component II: STP1_1798; para-aminobenzoate synthetase component I: STP1_1799.
4-Amino-4-deoxychorismate => 4-Aminobenzoate. 4-Amino-4-deoxychorismate <=> 4-Aminobenzoate + Pyruvate (R05553, EC 4.1.3.38). Catalysed by 4-amino-4-deoxychorismate lyase: STP1_1800.
THF-polyglutamate <=> THF-polyglutamate. ATP + THF-polyglutamate(n) + L-Glutamate <=> ADP + Orthophosphate + THF-polyglutamate(n+1) (R04241, EC 6.3.2.17). Catalysed by dihydrofolate synthase / folylpolyglutamate synthase: STP1_0225.

Modules complete in this genome:
Tetrahydrofolate biosynthesis, GTP => THF (M00126)
Molybdenum cofactor biosynthesis, GTP => molybdenum cofactor (M00880)
PreQ1 biosynthesis, GTP => 7-Aminomethyl-7-deazaguanine (M00988)
